Formation of annular gap junctions

Organism: Canis familiaris
Source: Reactome R-CFA-196025

Inferred computationally, by protein orthology, from the curated human pathway; names of forms and residue numbers follow that pathway's proteins.

References, PMID: 16195341, 15492000, 17108328, 15194225, 11171382

Parent pathway: Gap junction degradation

Steps in order:

Step 1: Dab2 is recruited to the junctional plaques
Reaction: planar gap junction plaques + DAB2 => planar gap junction plaques associated with Dab2
Takes place in: plasma membrane
Where:
  planar gap junction plaques = complex of gap junction plaque, AP2M1, F-actin, Clathrin
  gap junction plaque = complex of 10 Junctional channel
  Junctional channel = complex of 2 Hemi-channels
  Hemi-channels = any of Connexin 43 hemi-channel
  Connexin 43 hemi-channel = complex of 6 GJA1
  Clathrin = complex of Clathrin heavy chain, Clathrin light chains
  Clathrin heavy chain = any of CLTCL1, CLTC
  Clathrin light chains = any of CLTA, CLTB
  planar gap junction plaques associated with Dab2 = complex of planar gap junction plaques, DAB2
References, PMID: 17108328
Followed by: step 2

Step 2: Dynamin is recruited to the gap junction plaque
Reaction: planar gap junction plaques associated with Dab2 + Dynamin => Planar gap junction plaques associated with Dab2 and Dynamin
Takes place in: plasma membrane
Where:
  Dynamin = any of DNM1, DNM2 (QTRT1)
  Planar gap junction plaques associated with Dab2 and Dynamin = complex of planar gap junction plaques associated with Dab2, Dynamin
References, PMID: 17108328
Leads on, in another pathway, to: Internalization of gap junction plaques (in Gap junction degradation)

Genes (9): AP2M1, CLTA, CLTB, CLTC, CLTCL1, DAB2, DNM1, GJA1, QTRT1